L-phenylalanine biosynthesis in Campylobacter pinnipediorum subsp. caledonicus

Class: Amino-acid biosynthesis. Proteins placed by automatic annotation (unreviewed entries).

Sub-pathway: phenylpyruvate from prephenate
Step 1 of 1: prephenate dehydratase (EC 4.2.1.51); chorismate mutase (EC 5.4.99.5). Genes: pheA (CPIN18021_1523, A0A1S6UA19)
  prephenate + H(+) = 3-phenylpyruvate + CO2 + H2O [RHEA:21648]
  chorismate = prephenate [RHEA:13897]
